Path2Models BMID000000142248: Folate biosynthesis
Organism: Dehalobacter sp. DCA
25 reactions and 14 genes.
The model assigns no subsystems; reactions are grouped by the KEGG pathway of their KEGG reaction, so a group may be only a fragment of its pathway. Arrows are two-way because the pipeline did not curate directions.

reaction | equation | compartment | EC | gene rule | PMID
MNXR14999_i: dihydrofolate:NAD+ oxidoreductase | H(+) + NADH(2-) + folate <-> dihydrofolate(2-) + NAD(+) | intracellular | 1.5.1.3 | DHBDCA_p1911 | -
MNXR14705_i: 5,6,7,8-tetrahydrofolate:NAD+ oxidoreductase | H(+) + NADH(2-) + dihydrofolate(2-) <-> (6S)-5,6,7,8-tetrahydrofolate + NAD(+) | intracellular | 1.5.1.3 | DHBDCA_p1911 | -
MNXR14706_i: 5,6,7,8-tetrahydrofolate:NAD+ oxidoreductase | 2 H(+) + 2 NADH(2-) + folate <-> (6S)-5,6,7,8-tetrahydrofolate + 2 NAD(+) | intracellular | 1.5.1.3 | DHBDCA_p1911 | -
MNXR1561_i: 5,6,7,8-tetrahydrofolate:NADP+ oxidoreductase | H(+) + dihydrofolate(2-) + NADPH <-> NADP(+) + (6S)-5,6,7,8-tetrahydrofolate | intracellular | 1.5.1.3 | DHBDCA_p1911 | -
MNXR2269_i: dihydrofolate:NADP+ oxidoreductase | H(+) + NADPH + folate <-> dihydrofolate(2-) + NADP(+) | intracellular | 1.5.1.3 | DHBDCA_p1911 | -
MNXR32670_i: 7,8-dihydropteroate:L-glutamate ligase (ADP-forming) | H(+) + dihydrofolate(2-) + ADP + phosphate <-> ATP + L-glutamate + 7,8-dihydropteroate | intracellular | 6.3.2.12, 6.3.2.17 | DHBDCA_p2612 | -
MNXR55231_i: 2-amino-4-hydroxy-6-hydroxymethyl-7,8-dihydropteridine-diphosphate:4-aminobenzoate 2-amino-4-hydroxydihydropteridine-6-methenyltransferase | 2-Amino-4-hydroxy-6-hydroxymethyl-7,8-dihydropteridine diphosphate + 4-aminobenzoate <-> diphosphate(3-) + 7,8-dihydropteroate | intracellular | 2.5.1.15 | DHBDCA_p283 | -
MNXR1587_i: 2-amino-4-hydroxy-6-hydroxymethyl-7,8-dihydropteridine:4-aminobenzoate 2-amino-4-hydroxydihydropteridine-6-methenyltransferase | H2O + 7,8-dihydropteroate <-> 4-aminobenzoate + 2-amino-6-(hydroxymethyl)-7,8-dihydropteridin-4-ol | intracellular | 2.5.1.15 | DHBDCA_p283 | -
MNXR55638_i: ATP:2-amino-4-hydroxy-6-hydroxymethyl-7,8-dihydropteridine 6'-pyrophosphotransferase | H(+) + 2-Amino-4-hydroxy-6-hydroxymethyl-7,8-dihydropteridine diphosphate + AMP <-> ATP + 2-amino-6-(hydroxymethyl)-7,8-dihydropteridin-4-ol | intracellular | 2.7.6.3 | DHBDCA_p285 | -
MNXR1567_i: 2-amino-4-hydroxy-6-(D-erythro-1,2,3-trihydroxypropyl)-7,8-dihydropteridine glycolaldehyde-lyase | 7,8-dihydroneopterin <-> glycolaldehyde + 2-amino-6-(hydroxymethyl)-7,8-dihydropteridin-4-ol | intracellular | 4.1.2.25 | DHBDCA_p284 | -
MNXR467_i: 4-amino-4-deoxychorismate pyruvate-lyase | H(+) + pyruvate + 4-aminobenzoate <-> 4-amino-4-deoxychorismate(1-) | intracellular | 4.1.3.38 | DHBDCA_p2279 | -
MNXR30623_i: chorismate:L-glutamine aminotransferase | chorismate(2-) + L-glutamine zwitterion <-> 4-amino-4-deoxychorismate(1-) + L-glutamate | intracellular | 2.6.1.85 | DHBDCA_p2280 | -
MNXR36005_i: Tetrahydrofolyl-[Glu](n):L-glutamate gamma-ligase (ADP-forming) | Tetrahydrofolyl-[Glu](n) + ATP + L-glutamate <-> Tetrahydrofolyl-[Glu](n) + ADP + phosphate | intracellular | 6.3.2.17 | DHBDCA_p2612 | -
MNXR55940_i: Tetrahydrofolate:L-glutamate gamma-ligase (ADP-forming) | ATP + (6S)-5,6,7,8-tetrahydrofolate + L-glutamate <-> a tetrahydrofolate-glutamate + ADP + phosphate | intracellular | 6.3.2.17 | DHBDCA_p2612 | -
MNXR61132_i: GTP 8,9-lyase (cyclic pyranopterin monophosphate-forming) | H2O + GTP <-> diphosphate(3-) + cyclic pyranopterin monophosphate hydrate | intracellular | 4.1.99.18 | DHBDCA_p1633 or DHBDCA_p1634 | -
MNXR14707_i: 5,6,7,8-tetrahydrofolate:NADP+ oxidoreductase | 2 H(+) + 2 NADPH + folate <-> 2 NADP(+) + (6S)-5,6,7,8-tetrahydrofolate | intracellular | 1.5.1.3 | DHBDCA_p1911 | -
MNXR8748_i: 7-aminomethyl-7-carbaguanine:NADP+ oxidoreductase | 3 H(+) + 7-cyano-7-deazaguanine + 2 NADPH <-> 7-ammoniomethyl-7-deazaguanine + 2 NADP(+) | intracellular | 1.7.1.13 | DHBDCA_p241 | -
MNXR59148_i: GTP 8,9-hydrolase | H(+) + H2O + GTP <-> Formamidopyrimidine nucleoside triphosphate | intracellular | 3.5.4.16 | DHBDCA_p802 | -
MNXR59764_i: formamidopyrimidine nucleoside triphosphate amidohydrolase | H2O + Formamidopyrimidine nucleoside triphosphate <-> 2 H(+) + formate + triaminopyrimidine triphosphate | intracellular | 3.5.4.16 | DHBDCA_p802 | -
MNXR59765_i: 2,5-Diaminopyrimidine nucleoside triphosphate mutase | H(+) + triaminopyrimidine triphosphate <-> 2,5-Diamino-6-(5'-triphosphoryl-3',4'-trihydroxy-2'-oxopentyl)- amino-4-oxopyrimidine | intracellular | 3.5.4.16 | DHBDCA_p802 | -
MNXR59688_i: 2-Amino-4-hydroxy-6-(erythro-1,2,3-trihydroxypropyl) dihydropteridine triphosphate hydrolase | H(+) + H2O + 7,8-dihydroneopterin 3'-triphosphate(4-) <-> 2,5-Diamino-6-(5'-triphosphoryl-3',4'-trihydroxy-2'-oxopentyl)- amino-4-oxopyrimidine | intracellular | 3.5.4.16 | DHBDCA_p802 | -
MNXR19155_i: 7-carboxy-7-carbaguanine:ammonia ligase (ADP-forming) | H(+) + H2O + 7-cyano-7-deazaguanine + ADP + phosphate <-> NH4(+) + ATP + 7-carboxy-7-deazaguanine | intracellular | 6.3.4.20 | DHBDCA_p2785 | -
MNXR61298_i: 6-carboxy-5,6,7,8-tetrahydropterin ammonia-lyase | H(+) + 6-carboxy-5,6,7,8-tetrahydropterin <-> NH4(+) + 7-carboxy-7-deazaguanine | intracellular | 4.3.99.3 | DHBDCA_p2786 | -
MNXR4511_i: 2-amino-4-hydroxy-6-(erythro-1,2,3-trihydroxypropyl) dihydropteridine triphosphate lyase | H(+) + triphosphate(4-) + 6-pyruvoyl-5,6,7,8-tetrahydropterin <-> H(+) + 7,8-dihydroneopterin 3'-triphosphate(4-) | intracellular | 4.2.3.12 | DHBDCA_p2787 | -
MNXR19140_i: 7,8-dihydroneopterin 3'-triphosphate acetaldehyde-lyase (6-carboxy-5,6,7,8-tetrahydropterin and triphosphate-forming) | H(+) + H2O + 7,8-dihydroneopterin 3'-triphosphate(4-) <-> 2 H(+) + 6-carboxy-5,6,7,8-tetrahydropterin + triphosphate(4-) + acetaldehyde | intracellular | 4.1.2.50 | DHBDCA_p2787 | -

Genes: DHBDCA_p1911, DHBDCA_p2280, DHBDCA_p2279, DHBDCA_p2612, DHBDCA_p283, DHBDCA_p285, DHBDCA_p284, DHBDCA_p802, DHBDCA_p2787, DHBDCA_p1633, DHBDCA_p1634, DHBDCA_p2786, DHBDCA_p2785, DHBDCA_p241